# Galactose metabolism - Asparagus officinalis (garden asparagus)
KEGG pathway aof00052
Organism: Asparagus officinalis (garden asparagus) (Eukaryotes > Plants > Monocots > Asparagus family)
Genes are placed on KEGG's reference pathway by orthology. The organism may not use every step.
Only part of this genome's gene assignments is listed here.
Class: Metabolism > Carbohydrate metabolism

Galactose degradation, Leloir pathway, galactose => alpha-D-glucose-1P (module M00632, partly present)
Step 1: D-Galactose <=> alpha-D-Galactose (R10619, EC 5.1.3.3). Catalysed by aldose 1-epimerase: 109836576, 109849362, 109849834, 109851560.
Step 2: alpha-D-Galactose => alpha-D-Galactose 1-phosphate. Reaction R01092.
Step 3: alpha-D-Galactose 1-phosphate + UDP-glucose <=> UDP-alpha-D-galactose + D-Glucose 1-phosphate. UDP-glucose + alpha-D-Galactose 1-phosphate <=> D-Glucose 1-phosphate + UDP-alpha-D-galactose (R00955, EC 2.7.7.12). Catalysed by UDPglucose--hexose-1-phosphate uridylyltransferase: 109848170.
Step 4: UDP-alpha-D-galactose <=> UDP-glucose. UDP-glucose <=> UDP-alpha-D-galactose (R00291, EC 5.1.3.2). Catalysed by UDP-glucose 4-epimerase: 109839581, 109851317, 109851483.

Further reactions
- D-Tagatose 6-phosphate <=> D-Tagatose 1,6-bisphosphate. D-Tagatose 6-phosphate + ATP <=> D-Tagatose 1,6-bisphosphate + ADP (R03236, EC 2.7.1.11). Catalysed by 6-phosphofructokinase 1: 109820760, 109826803, 109840191, 109840616, 109847172, 109849124.
- D-Tagatose 6-phosphate <=> D-Tagatose 1,6-bisphosphate. CTP + D-Tagatose 6-phosphate <=> CDP + D-Tagatose 1,6-bisphosphate (R03237, EC 2.7.1.11). Catalysed by 6-phosphofructokinase 1: 109820760, 109826803, 109840191, 109840616, 109847172, 109849124.
- D-Tagatose 6-phosphate <=> D-Tagatose 1,6-bisphosphate. UTP + D-Tagatose 6-phosphate <=> UDP + D-Tagatose 1,6-bisphosphate (R03238, EC 2.7.1.11). Catalysed by 6-phosphofructokinase 1: 109820760, 109826803, 109840191, 109840616, 109847172, 109849124.
- D-Tagatose 6-phosphate <=> D-Tagatose 1,6-bisphosphate. ITP + D-Tagatose 6-phosphate <=> IDP + D-Tagatose 1,6-bisphosphate (R03239, EC 2.7.1.11). Catalysed by 6-phosphofructokinase 1: 109820760, 109826803, 109840191, 109840616, 109847172, 109849124.
- alpha-D-Galactose 1-phosphate <=> UDP-alpha-D-galactose. UTP + alpha-D-Galactose 1-phosphate <=> Diphosphate + UDP-alpha-D-galactose (R00502, EC 2.7.7.64). Catalysed by UDP-sugar pyrophosphorylase: 109850719.
- Lactose => alpha-D-Glucose + D-Galactose. Lactose + H2O <=> alpha-D-Glucose + D-Galactose (R01678, EC 3.2.1.23). Catalysed by beta-galactosidase: 109840411; beta-galactosidase: 109820812.
- alpha-D-Glucose <=> alpha-D-Glucose 6-phosphate. ATP + alpha-D-Glucose <=> ADP + alpha-D-Glucose 6-phosphate (R01786, EC 2.7.1.1). Catalysed by hexokinase: 109827958, 109828255, 109833147, 109836738, 109840627, 109843425, 109847080, 109848950.
- Galactan => D-Galactose. Galactan + H2O <=> D-Galactose + Galactan (R01105, EC 3.2.1.23). Catalysed by beta-galactosidase: 109840411.
- UDP-alpha-D-galactose => alpha-D-Galactosyl-(1->3)-1D-myo-inositol. UDP-alpha-D-galactose + myo-Inositol <=> UDP + alpha-D-Galactosyl-(1->3)-1D-myo-inositol (R01192, EC 2.4.1.123). Catalysed by inositol 3-alpha-galactosyltransferase: 109821855, 109842837, 109846972.
- alpha-D-Galactosyl-(1->3)-1D-myo-inositol <=> D-Galactose + myo-Inositol. alpha-D-Galactosyl-(1->3)-1D-myo-inositol + H2O <=> myo-Inositol + D-Galactose (R01194, EC 3.2.1.22). Catalysed by alpha-galactosidase: 109830043, 109839609.
- Sucrose + alpha-D-Galactosyl-(1->3)-1D-myo-inositol => Raffinose. alpha-D-Galactosyl-(1->3)-1D-myo-inositol + Sucrose <=> myo-Inositol + Raffinose (R02411, EC 2.4.1.82). Catalysed by raffinose synthase: 109833384, 109835748, 109839068, 109840183.
- Raffinose => Sucrose. Raffinose + H2O <=> D-Galactose + Sucrose (R01103, EC 3.2.1.22). Catalysed by alpha-galactosidase: 109830043, 109839609.
- Sucrose => D-Glucose + D-Fructose. Sucrose + H2O <=> D-Fructose + D-Glucose (R00801, EC 3.2.1.20, 3.2.1.26). Catalysed by alpha-glucosidase: 109819765, 109836569, 109845629; beta-fructofuranosidase: 109819545, 109823677, 109826328, 109830423, 109851216; beta-fructofuranosidase: 109820695, 109823667, 109825115, 109830435, 109831908, 109838765, 109839626, 109849359.
- Raffinose => Melibiose. Raffinose + H2O <=> Melibiose + D-Fructose (R02410, EC 3.2.1.26). Catalysed by beta-fructofuranosidase: 109819545, 109823677, 109826328, 109830423, 109851216; beta-fructofuranosidase: 109820695, 109823667, 109825115, 109830435, 109831908, 109838765, 109839626, 109849359.
- Melibiose => D-Galactose + D-Glucose. Melibiose + H2O <=> D-Galactose + D-Glucose (R01101, EC 3.2.1.22). Catalysed by alpha-galactosidase: 109830043, 109839609.
- Raffinose => Stachyose. alpha-D-Galactosyl-(1->3)-1D-myo-inositol + Raffinose <=> myo-Inositol + Stachyose (R03418, EC 2.4.1.67). Catalysed by stachyose synthetase: 109821609, 109831432.
- Stachyose => D-Galactose + Raffinose. Stachyose + H2O <=> Raffinose + D-Galactose (R03634, EC 3.2.1.22). Catalysed by alpha-galactosidase: 109830043, 109839609.
- Stachyose => D-Gal alpha 1->6D-Gal alpha 1->6D-Glucose. Stachyose + H2O <=> D-Gal alpha 1->6D-Gal alpha 1->6D-Glucose + D-Fructose (R03635, EC 3.2.1.26). Catalysed by beta-fructofuranosidase: 109819545, 109823677, 109826328, 109830423, 109851216; beta-fructofuranosidase: 109820695, 109823667, 109825115, 109830435, 109831908, 109838765, 109839626, 109849359.
- D-Gal alpha 1->6D-Gal alpha 1->6D-Glucose => Melibiose + D-Galactose. D-Gal alpha 1->6D-Gal alpha 1->6D-Glucose + H2O <=> D-Galactose + Melibiose (R05549, EC 3.2.1.22). Catalysed by alpha-galactosidase: 109830043, 109839609.
- D-Glucose 1-phosphate <=> UDP-glucose. UTP + D-Glucose 1-phosphate <=> Diphosphate + UDP-glucose (R00289, EC 2.7.7.64, 2.7.7.9). Catalysed by UTP--glucose-1-phosphate uridylyltransferase: 109848462, 109850392; UDP-sugar pyrophosphorylase: 109850719.
- D-Glucose 1-phosphate <=> alpha-D-Glucose 6-phosphate (R00959, EC 5.4.2.2). Catalysed by phosphoglucomutase: 109837757, 109844363, 109851440.
- 3-beta-D-Galactosyl-sn-glycerol <=> Glycerol + D-Galactose. 3-beta-D-Galactosyl-sn-glycerol + H2O <=> D-Galactose + Glycerol (R01104, EC 3.2.1.22). Catalysed by alpha-galactosidase: 109830043, 109839609.
- Epimelibiose <=> D-Mannose + D-Galactose. Epimelibiose + H2O <=> D-Mannose + D-Galactose (R01329, EC 3.2.1.22). Catalysed by alpha-galactosidase: 109830043, 109839609.
- Melibiitol <=> D-Sorbitol + D-Galactose. Melibiitol + H2O <=> D-Sorbitol + D-Galactose (R02926, EC 3.2.1.22). Catalysed by alpha-galactosidase: 109830043, 109839609.
